tricin biosynthesis

Organism: Capsicum annuum
Source: CannuumCyc enzyme list, placed on PMN pathways by enzyme name (computationally predicted pathway/genome database)

Identifier: PWY-7995
Pathway class: Flavonol Biosynthesis
Linked pathways: (2S)-naringenin -> flavonoid biosynthesis
Expected taxonomic range: Magnoliopsida
Expected taxonomic range: Magnoliopsida
References: PMID 26082402, 20730995, 25667313, 17350657, 17089164, 22705359, 20006366, 17943312

Summary (from the reference record of this pathway):
Tricin is a flavonoid typically distributed in sedges, palms, and grasses, including cereal crops such as rice (Oryza sativa), wheat (Triticum aestivum), barley (Hordeum vulgare), maize (Zea mays), and sorghum (Sorghum bicolor). It is found mostly as O-linked conjugates that serve as allelochemicals [PMID 20730995] and insect deterrents. Tricin is also found as a flavonoid monomer in monocot lignin, representing the first non-monolignol monomer involved in lignification [PMID 25667313]. Tricin is considered a major candidate to be developed as a nutraceutical because of its antioxidant [PMID 17350657], anticancer [PMID 17089164], anti-inflammatory [PMID 22705359], and cardiovascular-protective properties [PMID 20006366]. Tricin is produced in rice from the flavanone (2S)-naringenin, which is converted into the flavone apigenin. Two enzymatically distinct flavone synthases occur in plants - the soluble Fe2+/2-oxoglutarate-dependent dioxygenase EC 1.14.20.5, flavone synthase I, and the cytochrome P-450 EC 1.14.19.76, flavone synthase II. It has been shown that only the latter contributes to tricin formation, forming [PMID 26082402]. apigenin is hydroxylated at the C-3' position, followed by methylation of the hydroxyl group to form chrysoeriol. The main enzyme responsible for the hydroxylation is the cytochrmome P-450 CYP75B4, as a mutation in this gene results in complete absence of tricin derivatives [PMID 26082402]. The methylation can be catalyzed by a number of O-methyltransferases, such as ROMT-9 [PMID 26082402] and ROMT-15 [PMID 17943312]. CYP75B4 then catalyzes an additional hydroxylation, this time at position 5', forming selgin, which is methylated to tricin [PMID 26082402]. Note that tricin can also be formed from tricetin by the action of EC 2.1.1.175, tricin synthase, as described in tricetin methylation.

Steps:
1. (2S)-naringenin + dioxygen + NADPH => apigenin + NADP+ + 2 H2O (EC 1.14.13; RXN-7650)
   enzyme: apigenin synthase, encoded by CA06g24290, CA06g24300
2. apigenin + a reduced [NADPH-hemoprotein reductase] + dioxygen => luteolin + an oxidized [NADPH-hemoprotein reductase] + H2O (EC 1.14.14.82; RXN66-587)
   no enzyme is linked to this step in the database
3. S-adenosyl-L-methionine + luteolin => H+ + S-adenosyl-L-homocysteine + chrysoeriol (EC 2.1.1.42; RXN-12616)
   no enzyme is linked to this step in the database
4. chrysoeriol + a reduced [NADPH-hemoprotein reductase] + dioxygen => 3'-O-methyltricetin + an oxidized [NADPH-hemoprotein reductase] + H2O (EC 1.14.14.M29; RXN-19652)
   no enzyme is linked to this step in the database
5. S-adenosyl-L-methionine + 3'-O-methyltricetin => H+ + S-adenosyl-L-homocysteine + 3',5'-O-dimethyltricetin (EC 2.1.1.169; RXN-11583)
   no enzyme is linked to this step in the database

Genes (2): CA06g24290, CA06g24300
